Protoporphyrin-IX biosynthesis in Thiohalocapsa marina

Class: Porphyrin-containing compound metabolism. Proteins placed by automatic annotation (unreviewed entries).

Sub-pathway: 5-aminolevulinate from L-glutamyl-tRNA(Glu)
Step 1 of 2: glutamyl-tRNA reductase (EC 1.2.1.70). Genes: hemA (F2Q65_16175, A0A5M8FEC8)
  (S)-4-amino-5-oxopentanoate + tRNA(Glu) + NADP(+) = L-glutamyl-tRNA(Glu) + NADPH + H(+) [RHEA:12344]
Step 2 of 2: glutamate-1-semialdehyde 2,1-aminomutase (EC 5.4.3.8). Genes: hemL (F2Q65_09845, A0A5M8FMI8)
  (S)-4-amino-5-oxopentanoate = 5-aminolevulinate [RHEA:14265]

Sub-pathway: coproporphyrinogen-III from 5-aminolevulinate
Step 1 of 4: porphobilinogen synthase (EC 4.2.1.24). Genes: hemB (F2Q65_17050, A0A5M8FDG2)
  2 5-aminolevulinate = porphobilinogen + 2 H2O + H(+) [RHEA:24064]
Step 2 of 4: hydroxymethylbilane synthase (EC 2.5.1.61). Genes: hemC (F2Q65_09230, A0A5M8FK32)
  4 porphobilinogen + H2O = hydroxymethylbilane + 4 NH4(+) [RHEA:13185]
Step 3 of 4: uroporphyrinogen-III synthase (EC 4.2.1.75). Genes: F2Q65_14925 (A0A5M8FID2), F2Q65_09225 (A0A5M8FSL2)
  hydroxymethylbilane = uroporphyrinogen III + H2O [RHEA:18965]
Step 4 of 4: uroporphyrinogen decarboxylase (EC 4.1.1.37). Genes: hemE (F2Q65_08485, A0A5M8FKS8)
  uroporphyrinogen III + 4 H(+) = coproporphyrinogen III + 4 CO2 [RHEA:19865]

Sub-pathway: protoporphyrinogen-IX from coproporphyrinogen-III (AdoMet route)
Step 1 of 1: coproporphyrinogen dehydrogenase (EC 1.3.98.3). Genes: hemN (F2Q65_16080, A0A5M8FEM2), hemN (F2Q65_17240, A0A5M8FI98)
  coproporphyrinogen III + 2 S-adenosyl-L-methionine = protoporphyrinogen IX + 2 5'-deoxyadenosine + 2 L-methionine + 2 CO2 [RHEA:15425]

Sub-pathway: protoporphyrinogen-IX from coproporphyrinogen-III (O2 route)
Step 1 of 1: coproporphyrinogen oxidase (EC 1.3.3.3). Genes: hemF (F2Q65_02310, A0A5M8FU98)
  coproporphyrinogen III + O2 + 2 H(+) = protoporphyrinogen IX + 2 CO2 + 2 H2O [RHEA:18257]
